L-proline biosynthesis in Alistipes dispar

Class: Amino-acid biosynthesis. Proteins placed by automatic annotation (unreviewed entries).

Sub-pathway: L-proline from L-glutamate 5-semialdehyde
Step 1 of 1: pyrroline-5-carboxylate reductase (EC 1.5.1.2). Genes: proC (A5CPEGH6_23990, A0A4Y1X3A3)
  L-proline + NAD(+) = (S)-1-pyrroline-5-carboxylate + NADH + 2 H(+) [RHEA:14105]
  L-proline + NADP(+) = (S)-1-pyrroline-5-carboxylate + NADPH + 2 H(+) [RHEA:14109]
